Organism: Linum usitatissimum
Source: PlantRegMap
Method: promoter motif matches that lie in conserved elements or pass the FunTFBS conservation filter

Targets with a functional binding site (FunTFBS) (10):
Lus10002389.g, Lus10002878.g, Lus10004405.g, Lus10009185.g, Lus10009572.g, Lus10018723.g, Lus10025853.g, Lus10027227.g, Lus10035135.g, Lus10038248.g

Regulon: Lus10024601.g targets
